Galactose metabolism - Natranaeroarchaeum sulfidigenes
KEGG pathway hara00052
Organism: Natranaeroarchaeum sulfidigenes (Prokaryotes > Archaea > Methanobacteriota > Natranaeroarchaeum)
The steps and any description are KEGG's general ones. This genome's genes are matched to them by orthology.
Class: Metabolism > Carbohydrate metabolism

Reactions:
  UDP-alpha-D-galactose <=> UDP-glucose. UDP-glucose <=> UDP-alpha-D-galactose (R00291, EC 5.1.3.2). Catalysed by UDP-glucose 4-epimerase: wcaG2 (AArcS_0473), wcaG3 (AArcS_0484), wcaG4 (AArcS_0486), wcaG5 (AArcS_0488), wcaG7 (AArcS_1803).
  D-Galactonate => 2-Dehydro-3-deoxy-D-galactonate. D-Galactonate <=> 2-Dehydro-3-deoxy-D-galactonate + H2O (R03033, EC 4.2.1.140, 4.2.1.6). Catalysed by galactonate dehydratase: rspA3 (AArcS_2090); gluconate/galactonate dehydratase: rspA4 (AArcS_2287).
  alpha-D-Glucose <=> alpha-D-Glucose 6-phosphate. ATP + alpha-D-Glucose <=> ADP + alpha-D-Glucose 6-phosphate (R01786, EC 2.7.1.2). Catalysed by glucokinase: glk (AArcS_2357).
  Galactan => D-Galactose. Galactan + H2O <=> D-Galactose + Galactan (R01105, EC 3.2.1.23). Catalysed by beta-galactosidase: AArcS_2082.
  alpha-D-Galactosyl-(1->3)-1D-myo-inositol <=> D-Galactose + myo-Inositol. alpha-D-Galactosyl-(1->3)-1D-myo-inositol + H2O <=> myo-Inositol + D-Galactose (R01194, EC 3.2.1.22). Catalysed by alpha-galactosidase: celF (AArcS_2086).
  Raffinose => Sucrose. Raffinose + H2O <=> D-Galactose + Sucrose (R01103, EC 3.2.1.22). Catalysed by alpha-galactosidase: celF.
  Sucrose => D-Glucose + D-Fructose. Sucrose + H2O <=> D-Fructose + D-Glucose (R00801, EC 3.2.1.10, 3.2.1.20, 3.2.1.26). Catalysed by oligo-1,6-glucosidase: amyA7 (AArcS_1405); alpha-glucosidase: amyA5 (AArcS_1202), amyA6 (AArcS_1404), amyA7 (AArcS_1405); beta-fructofuranosidase: sacC (AArcS_1167).
  Raffinose => Melibiose. Raffinose + H2O <=> Melibiose + D-Fructose (R02410, EC 3.2.1.26). Catalysed by beta-fructofuranosidase: sacC.
  Melibiose => D-Galactose + D-Glucose. Melibiose + H2O <=> D-Galactose + D-Glucose (R01101, EC 3.2.1.22). Catalysed by alpha-galactosidase: celF.
  Stachyose => D-Galactose + Raffinose. Stachyose + H2O <=> Raffinose + D-Galactose (R03634, EC 3.2.1.22). Catalysed by alpha-galactosidase: celF.
  Stachyose => D-Gal alpha 1->6D-Gal alpha 1->6D-Glucose. Stachyose + H2O <=> D-Gal alpha 1->6D-Gal alpha 1->6D-Glucose + D-Fructose (R03635, EC 3.2.1.26). Catalysed by beta-fructofuranosidase: sacC.
  D-Gal alpha 1->6D-Gal alpha 1->6D-Glucose => Melibiose + D-Galactose. D-Gal alpha 1->6D-Gal alpha 1->6D-Glucose + H2O <=> D-Galactose + Melibiose (R05549, EC 3.2.1.22). Catalysed by alpha-galactosidase: celF.
  D-Glucose 1-phosphate <=> alpha-D-Glucose 6-phosphate (R00959, EC 5.4.2.2). Catalysed by phosphomannomutase / phosphoglucomutase: manB4 (AArcS_3165).
  3-beta-D-Galactosyl-sn-glycerol <=> Glycerol + D-Galactose. 3-beta-D-Galactosyl-sn-glycerol + H2O <=> D-Galactose + Glycerol (R01104, EC 3.2.1.22). Catalysed by alpha-galactosidase: celF.
  Epimelibiose <=> D-Mannose + D-Galactose. Epimelibiose + H2O <=> D-Mannose + D-Galactose (R01329, EC 3.2.1.22). Catalysed by alpha-galactosidase: celF.
  Melibiitol <=> D-Sorbitol + D-Galactose. Melibiitol + H2O <=> D-Sorbitol + D-Galactose (R02926, EC 3.2.1.22). Catalysed by alpha-galactosidase: celF.
